Organism: Trochodendron aralioides
Source: MapMan bin assignment (PLAZA 5.0)

Genes assigned to this bin (1):
- TAR369G0553

MapMan bin: Protein biosynthesis > organelle machinery > plastidial ribosome > large ribosomal subunit proteome > component psPSRP5
Identifier: 17.7.2.1.32
Parent bin: Protein biosynthesis > organelle machinery > plastidial ribosome > large ribosomal subunit proteome
